# Protein translocation > endoplasmic reticulum > co-translational insertion system

Organism: Lolium perenne
Source: MapMan bin assignment (PLAZA 5.0)

Protein translocation > endoplasmic reticulum > co-translational insertion system > SRP (signal recognition particle) complex (9):
V3.Lp_chr3_0G21458, V3.Lp_chr2_0G21478, V3.Lp_chr3_0G16136, V3.Lp_chr2_0G17680, V3.Lp_chr1_0G17310, V3.Lp_chr7_0.1G8496, V3.Lp_chr7_0.1G2708, V3.Lp_chr1_0G17306, V3.Lp_chr4_0G21662

Protein translocation > endoplasmic reticulum > co-translational insertion system > SRP (signal recognition particle) receptor complex (2):
- V3.Lp_chr4_0G28118
- V3.Lp_chr7_0.1G9526

Protein translocation > endoplasmic reticulum > co-translational insertion system > Sec61 subcomplex (4):
V3.Lp_chr3_0G12494, V3.Lp_chr4_0G13194, V3.Lp_chr4_0G24156, V3.Lp_chr4_0G29846

Protein translocation > endoplasmic reticulum > co-translational insertion system > accessory component Sec62 (2):
- V3.Lp_chr6_0G4270
- V3.Lp_chr2_0G9940

Protein translocation > endoplasmic reticulum > co-translational insertion system > accessory component TPR7 (5):
- V3.Lp_chr2_0G11744
- V3.Lp_chr3_0G9028
- V3.Lp_chr3_0G9030
- V3.Lp_chr3_0G9044
- V3.Lp_chr3_0G9052

Identifier: 23.3.1
Parent bin: Protein translocation > endoplasmic reticulum
Child terms with annotated genes: Protein translocation > endoplasmic reticulum > co-translational insertion system > SRP (signal recognition particle) complex (9); Protein translocation > endoplasmic reticulum > co-translational insertion system > SRP (signal recognition particle) receptor complex (2); Protein translocation > endoplasmic reticulum > co-translational insertion system > Sec61 subcomplex (4); Protein translocation > endoplasmic reticulum > co-translational insertion system > accessory component Sec62 (2); Protein translocation > endoplasmic reticulum > co-translational insertion system > accessory component TPR7 (5)
